Tetrahydrofolylpolyglutamate biosynthesis in Seriola dumerili

Class: Cofactor biosynthesis. Proteins placed by automatic annotation (unreviewed entries).

Member: tetrahydrofolate synthase (EC 6.3.2.17). Genes: ENSSDUG00000018783.1 (A0A3B4V5A7)
  (6S)-5,6,7,8-tetrahydrofolyl-(gamma-L-Glu)(n) + L-glutamate + ATP = (6S)-5,6,7,8-tetrahydrofolyl-(gamma-L-Glu)(n+1) + ADP + phosphate + H(+) [RHEA:10580]
